Organism: Mesorhizobium sangaii. Proteins placed by automatic annotation (unreviewed entries).

Member: 3-deoxy-8-phosphooctulonate synthase (EC 2.5.1.55). Genes: kdsA (HNQ71_004035, A0A841PCF8)
  D-arabinose 5-phosphate + phosphoenolpyruvate + H2O = 3-deoxy-alpha-D-manno-2-octulosonate-8-phosphate + phosphate [RHEA:14053]

Pathway: lipopolysaccharide biosynthesis (bacterial outer membrane biogenesis) in Mesorhizobium sangaii.
